TEDC2: predicted functional interactions
Reactome functional interaction network. Organism: Homo sapiens.

TEDC2 has a predicted functional interaction (classifier score) with TEDC1 (0.94).